L-threonine biosynthesis in Actinacidiphila reveromycinica

Class: Amino-acid biosynthesis. Proteins placed by automatic annotation (unreviewed entries).

Sub-pathway: L-threonine from L-aspartate
Step 1 of 5: aspartate kinase (EC 2.7.2.4). Genes: RVR_4638 (A0A7U3UTM8)
  L-aspartate + ATP = 4-phospho-L-aspartate + ADP [RHEA:23776]
Step 2 of 5: aspartate-semialdehyde dehydrogenase (EC 1.2.1.11). Genes: asd (RVR_5710, A0A7U3VPZ9)
  L-aspartate 4-semialdehyde + phosphate + NADP(+) = 4-phospho-L-aspartate + NADPH + H(+) [RHEA:24284]
Step 3 of 5: homoserine dehydrogenase (EC 1.1.1.3). Genes: RVR_7166 (A0A7U3VR14)
  L-homoserine + NAD(+) = L-aspartate 4-semialdehyde + NADH + H(+) [RHEA:15757]
  L-homoserine + NADP(+) = L-aspartate 4-semialdehyde + NADPH + H(+) [RHEA:15761]
Step 4 of 5: homoserine kinase (EC 2.7.1.39). Genes: thrB (RVR_7169, A0A7U3UWZ8)
  L-homoserine + ATP = O-phospho-L-homoserine + ADP + H(+) [RHEA:13985]
Step 5 of 5: threonine synthase (EC 4.2.3.1). Genes: RVR_7168 (A0A7U3VQV7)
  O-phospho-L-homoserine + H2O = L-threonine + phosphate [RHEA:10840]
